One subsystem of AGORA2 Lactobacillus gasseri ERR2221406, a genome-scale metabolic model of Lactobacillus gasseri ERR2221406, version 2.01: 17 reactions and 10 genes.
Reactions are grouped by the subsystem they have in other AGORA2 strains.

reaction | equation | compartment | EC | gene rule | PMID
Alpha-Amylase, Extracellular (Strch1 -> Strch2) | 8 H2O + starch, structure 1 (1,6-{7[1,4-Glc], 4[1,4-Glc]}) => 8 D-glucose + starch, structure 2 (1,6-{2[1,4-Glc], [1,4-Glc]}) | extracellular | - | - | -
Oligo-1, 6-Glucosidase (Strch2 ->Strch3), Extracellular | H2O + starch, structure 2 (1,6-{2[1,4-Glc], [1,4-Glc]}) => D-glucose + Maltose | extracellular | - | - | -
1,4-beta-D-Glucan glucohydrolase | cellobiose + H2O => 2 D-glucose | cytoplasm | 3.2.1.21 | ERR2221406.contigs.RAST.CDS.687 | -
beta-glucosidase (methyl-alpha-D-glucoside) | H2O + alpha-Methyl-D-glucoside <=> D-glucose + methanol | cytoplasm | 3.2.1.21 | ERR2221406.contigs.RAST.CDS.687 | -
beta-glucosidase | H2O + beta-Methylglucoside <=> D-glucose + methanol | cytoplasm | 3.2.1.21 | ERR2221406.contigs.RAST.CDS.687 | -
Maltose phosphorylase | Maltose + phosphate <=> beta D-Glucose 1-phosphate + D-glucose | cytoplasm | 2.4.1.8 | ERR2221406.contigs.RAST.CDS.511 and ERR2221406.contigs.RAST.CDS.511 | -
alpha,alpha-Trehalose:orthophosphate beta-D-glucosyltransferase | phosphate + Trehalose <=> beta D-Glucose 1-phosphate + D-glucose | cytoplasm | 2.4.1.64 | ERR2221406.contigs.RAST.CDS.511 and ERR2221406.contigs.RAST.CDS.511 | -
Maltodextrin glucosidase (dextrin) | Dextrin + 5 H2O => 6 D-glucose | cytoplasm | 3.2.1.20 | ERR2221406.contigs.RAST.CDS.509 | -
beta-fructofuranosidase | H2O + Sucrose 6-phosphate => D-Fructose + D-Glucose 6-phosphate | cytoplasm | 3.2.1.26 | ERR2221406.contigs.RAST.CDS.689 or ERR2221406.contigs.RAST.CDS.418 | -
Isomaltose 6-alpha-D-glucanohydrolase | H2O + Isomaltose, Brachiose => 2 D-glucose | cytoplasm | 3.2.1.10 | ERR2221406.contigs.RAST.CDS.509 | -
Maltodextrin glucosidase (maltoheptaose) | H2O + maltoheptaose => D-glucose + Maltohexaose | cytoplasm | 3.2.1.1 | ERR2221406.contigs.RAST.CDS.509 | -
Maltodextrin glucosidase (maltohexaose) | H2O + Maltohexaose => D-glucose + maltopentaose | cytoplasm | 3.2.1.1 | ERR2221406.contigs.RAST.CDS.509 | -
Maltodextrin glucosidase (maltopentaose) | H2O + maltopentaose => D-glucose + Maltotetraose | cytoplasm | 3.2.1.1 | ERR2221406.contigs.RAST.CDS.509 | -
Maltodextrin glucosidase (maltotetraose) | H2O + Maltotetraose => D-glucose + maltotriose | cytoplasm | 3.2.1.1 | ERR2221406.contigs.RAST.CDS.509 | -
Maltodextrin Glucosidase (Maltotriose) | H2O + maltotriose => D-glucose + Maltose | cytoplasm | 3.2.1.20 | ERR2221406.contigs.RAST.CDS.509 | -
Alpha-Glucosidase | H2O + Maltose => 2 D-glucose | cytoplasm | 3.2.1.20 | ERR2221406.contigs.RAST.CDS.509 or ERR2221406.contigs.RAST.CDS.366 or ERR2221406.contigs.RAST.CDS.787 | -
trehalose-6-phosphate hydrolase | H2O + alpha,alpha-Trehalose 6-phosphate => D-Glucose 6-phosphate + D-glucose | cytoplasm | 3.2.1.93 | ERR2221406.contigs.RAST.CDS.1098 or ERR2221406.contigs.RAST.CDS.1083 or ERR2221406.contigs.RAST.CDS.1058 | -

Genes: ERR2221406.contigs.RAST.CDS.687, ERR2221406.contigs.RAST.CDS.509, ERR2221406.contigs.RAST.CDS.689, ERR2221406.contigs.RAST.CDS.418, ERR2221406.contigs.RAST.CDS.366, ERR2221406.contigs.RAST.CDS.787, ERR2221406.contigs.RAST.CDS.511, ERR2221406.contigs.RAST.CDS.1098, ERR2221406.contigs.RAST.CDS.1083, ERR2221406.contigs.RAST.CDS.1058

Subsystem: Starch and sucrose metabolism